External stimuli response > pathogen > effector-triggered immunity (ETI) network > regulatory protein (NDR1)
Lotus japonicus, MapMan bin assignment (PLAZA 5.0)

Identifier: 26.9.2.3
Parent bin: External stimuli response > pathogen > effector-triggered immunity (ETI) network

Genes assigned to this bin (1):
- Lj3g0020040
